FBLN1
Organism: Gallus gallus
Protein name: Fibulin-1

Receptors in cell-cell communication lists:
ITGB1 (Integrin beta-1): listed by ConnectomeDB2025; inferred from the human pair; PMID 2527614